MapMan bin: Cellular respiration > oxidative phosphorylation > ATP synthase complex > peripheral MF1 subcomplex > subunit delta_
Species: Calamus simplicifolius
Database: MapMan bin assignment (PLAZA 5.0)
Identifier: 2.4.6.2.5
Parent bin: Cellular respiration > oxidative phosphorylation > ATP synthase complex > peripheral MF1 subcomplex

Genes assigned to this bin (2):
- CALSI_Maker00042987
- CALSI_Maker00022673
